External stimuli response > pathogen > pattern-triggered immunity (PTI) network > bacterial elicitor response > FLS2-BAK1 flagellin receptor complex > flagellin receptor protein kinase component (FLS2)
Brachypodium distachyon, MapMan bin assignment (PLAZA 5.0)

Identifier: 26.9.1.1.1.1
Parent bin: External stimuli response > pathogen > pattern-triggered immunity (PTI) network > bacterial elicitor response > FLS2-BAK1 flagellin receptor complex

Genes assigned to this bin (1):
- LOC100837235 (LRR receptor-like serine/threonine-protein kinase FLS2)
